Pathway: Porphyrin metabolism - Vulcanimicrobium alpinum
KEGG pathway vab00860
Organism: Vulcanimicrobium alpinum (Prokaryotes > Bacteria > Vulcanimicrobiota > Vulcanimicrobium)
The steps and any description are KEGG's general ones. This genome's genes are matched to them by orthology.
Class: Metabolism > Metabolism of cofactors and vitamins

Porphyrins are a group of chemical compounds with the backbone ring structure consisting of four linked pyrrole units. Metal complexes of porphyrins, as well as those of corrinoids with the one-carbon shorter ring structure, play important biological roles. They include iron-containing heme, magnesium-containing chlorophyll, nickel-containing coenzyme F430 and cobalt-containing cobamide (such as vitamin B12 coenzyme) as shown in this map.

## Cobalamin biosynthesis, cobyrinate a,c-diamide => cobalamin (module M00122, partly present)
1. Cob(II)yrinate a,c diamide => Adenosyl cobyrinate a,c diamide. 2 ATP + 2 Cob(II)yrinate a,c diamide + [Reduced NADPH---hemoprotein reductase] <=> 2 Triphosphate + 2 Adenosyl cobyrinate a,c diamide + [Oxidized NADPH---hemoprotein reductase] (R12184, EC 2.5.1.17). Catalysed by cob(I)alamin adenosyltransferase: WPS_15900.
2. Adenosyl cobyrinate a,c diamide => Adenosyl cobyrinate hexaamide. Reaction R05225. No gene is listed for this step.
3. Adenosyl cobyrinate hexaamide => Adenosyl cobinamide. Reaction R07302. No gene is listed for this step.
4. Adenosyl cobinamide => Adenosyl cobinamide phosphate. Adenosyl cobinamide + ATP <=> Adenosyl cobinamide phosphate + ADP (R05221, EC 2.7.1.156). Catalysed by adenosylcobinamide kinase / adenosylcobinamide-phosphate guanylyltransferase: cobP (WPS_24390). Alternatively: Adenosyl cobinamide + GTP <=> Adenosyl cobinamide phosphate + GDP (R06558, EC 2.7.1.156). Catalysed by adenosylcobinamide kinase / adenosylcobinamide-phosphate guanylyltransferase: cobP.
5. Adenosyl cobinamide phosphate => Adenosine-GDP-cobinamide. Adenosyl cobinamide phosphate + GTP <=> Adenosine-GDP-cobinamide + Diphosphate (R05222, EC 2.7.7.62). Catalysed by adenosylcobinamide kinase / adenosylcobinamide-phosphate guanylyltransferase: cobP.
6. New starting compound: Dimethylbenzimidazole => N1-(5-Phospho-alpha-D-ribosyl)-5,6-dimethylbenzimidazole. Nicotinate D-ribonucleotide + Dimethylbenzimidazole <=> Nicotinate + N1-(5-Phospho-alpha-D-ribosyl)-5,6-dimethylbenzimidazole + H+ (R04148, EC 2.4.2.21). Catalysed by nicotinate-nucleotide--dimethylbenzimidazole phosphoribosyltransferase: cobT (WPS_18840).
7. N1-(5-Phospho-alpha-D-ribosyl)-5,6-dimethylbenzimidazole => alpha-Ribazole. Reaction R04594. No gene is listed for this step.
8. Adenosine-GDP-cobinamide + alpha-Ribazole => Cobamide coenzyme. Cobamide coenzyme + GMP <=> Adenosine-GDP-cobinamide + alpha-Ribazole (R05223, EC 2.7.8.26). Catalysed by adenosylcobinamide-GDP ribazoletransferase: WPS_18830.

## Siroheme biosynthesis, glutamyl-tRNA => siroheme (module M00846, partly present)
1. L-Glutamyl-tRNA(Glu) => (S)-4-Amino-5-oxopentanoate. L-Glutamyl-tRNA(Glu) + NADPH + H+ <=> (S)-4-Amino-5-oxopentanoate + tRNA(Glu) + NADP+ (R04109, EC 1.2.1.70). Catalysed by glutamyl-tRNA reductase: hemA (WPS_01680).
2. (S)-4-Amino-5-oxopentanoate => 5-Aminolevulinate. 5-Aminolevulinate <=> (S)-4-Amino-5-oxopentanoate (R02272, EC 5.4.3.8). Catalysed by glutamate-1-semialdehyde 2,1-aminomutase: hemL_1 (WPS_01690), hemL_2 (WPS_26140).
3. 5-Aminolevulinate => Porphobilinogen. 2 5-Aminolevulinate <=> Porphobilinogen + 2 H2O (R00036, EC 4.2.1.24). Catalysed by porphobilinogen synthase: hemB (WPS_01710).
4. Porphobilinogen => Hydroxymethylbilane. Reaction R00084. No gene is listed for this step.
5. Hydroxymethylbilane => Uroporphyrinogen III. Hydroxymethylbilane <=> Uroporphyrinogen III + H2O (R03165, EC 4.2.1.75). Catalysed by uroporphyrinogen III methyltransferase / synthase: WPS_01670.
6. Uroporphyrinogen III => Precorrin 2. 2 S-Adenosyl-L-methionine + Uroporphyrinogen III <=> 2 S-Adenosyl-L-homocysteine + Precorrin 2 (R03194, EC 2.1.1.107). Catalysed by uroporphyrinogen III methyltransferase / synthase: WPS_01670.
7. Precorrin 2 => Sirohydrochlorin. Precorrin 2 + NAD+ <=> Sirohydrochlorin + NADH + H+ (R03947, EC 1.3.1.76). Catalysed by precorrin-2 dehydrogenase: WPS_16040.
8. Sirohydrochlorin => Siroheme. Reaction R02864. No gene is listed for this step.

## Further reactions
* L-Glutamate => L-Glutamyl-tRNA(Glu). tRNA(Glu) + L-Glutamate + ATP <=> L-Glutamyl-tRNA(Glu) + Diphosphate + AMP (R05578, EC 6.1.1.17). Catalysed by glutamyl-tRNA synthetase: gltX (WPS_31150).
* Fe-coproporphyrin III => Heme. Fe-coproporphyrin III + 2 Hydrogen peroxide <=> Heme + 2 CO2 + 4 H2O (R11522, EC 1.3.98.5). Catalysed by hydrogen peroxide-dependent heme synthase: WPS_05530.
* Cob(I)yrinate a,c diamide => Adenosyl cobyrinate a,c diamide. Cob(I)yrinate a,c diamide + ATP <=> Adenosyl cobyrinate a,c diamide + Triphosphate (R05220, EC 2.5.1.17). Catalysed by cob(I)alamin adenosyltransferase: WPS_15900.
* Protoporphyrin => Magnesium protoporphyrin. ATP + Protoporphyrin + Magnesium cation + H2O <=> ADP + Orthophosphate + Magnesium protoporphyrin + 2 H+ (R03877, EC 6.6.1.1). Catalysed by magnesium chelatase subunit H: chlH (WPS_25710); magnesium chelatase subunit D: WPS_25680.
* Magnesium protoporphyrin => Magnesium protoporphyrin monomethyl ester. S-Adenosyl-L-methionine + Magnesium protoporphyrin <=> S-Adenosyl-L-homocysteine + Magnesium protoporphyrin monomethyl ester (R04237, EC 2.1.1.11). Catalysed by magnesium-protoporphyrin O-methyltransferase: chlM (WPS_24950).
* Magnesium protoporphyrin monomethyl ester => 13(1)-Hydroxy-magnesium-protoporphyrin IX 13-monomethyl ester. Magnesium protoporphyrin monomethyl ester + NADPH + H+ + Oxygen <=> 13(1)-Hydroxy-magnesium-protoporphyrin IX 13-monomethyl ester + NADP+ + H2O (R06265, EC 1.14.13.81). Catalysed by magnesium-protoporphyrin IX monomethyl ester (oxidative) cyclase: acsF (WPS_24960).
* 13(1)-Hydroxy-magnesium-protoporphyrin IX 13-monomethyl ester => 13(1)-Oxo-magnesium-protoporphyrin IX 13-monomethyl ester. 13(1)-Hydroxy-magnesium-protoporphyrin IX 13-monomethyl ester + NADPH + H+ + Oxygen <=> 13(1)-Oxo-magnesium-protoporphyrin IX 13-monomethyl ester + NADP+ + 2 H2O (R06266, EC 1.14.13.81). Catalysed by magnesium-protoporphyrin IX monomethyl ester (oxidative) cyclase: acsF.
* 13(1)-Oxo-magnesium-protoporphyrin IX 13-monomethyl ester => Divinylprotochlorophyllide. 13(1)-Oxo-magnesium-protoporphyrin IX 13-monomethyl ester + NADPH + H+ + Oxygen <=> Divinylprotochlorophyllide + NADP+ + 2 H2O (R06267, EC 1.14.13.81). Catalysed by magnesium-protoporphyrin IX monomethyl ester (oxidative) cyclase: acsF.
* Chlorophyllide => Chlorophyll a. Chlorophyllide + Phytyl diphosphate <=> Chlorophyll a + Diphosphate (R06284, EC 2.5.1.62). Catalysed by chlorophyll/bacteriochlorophyll a synthase: bchG (WPS_26100).
* Chlorophyllide => 3-Vinylbacteriochlorophyllide a. Chlorophyllide + 2 Reduced ferredoxin + ATP + H2O + 2 H+ <=> 3-Vinylbacteriochlorophyllide a + 2 Oxidized ferredoxin + ADP + Orthophosphate (R09053, EC 1.3.7.15). Catalysed by 3,8-divinyl chlorophyllide a/chlorophyllide a reductase subunit X: WPS_26190; 3,8-divinyl chlorophyllide a/chlorophyllide a reductase subunit Y: WPS_26180; 3,8-divinyl chlorophyllide a/chlorophyllide a reductase subunit Z: WPS_26170.
* 3-Vinylbacteriochlorophyllide a => 3-Hydroxyethylbacteriochlorophyllide a. 3-Vinylbacteriochlorophyllide a + H2O <=> 3-Hydroxyethylbacteriochlorophyllide a (R09054, EC 4.2.1.165). Catalysed by 3-vinyl bacteriochlorophyllide hydratase: bchF (WPS_26210).
* 3-Hydroxyethylbacteriochlorophyllide a => Bacteriochlorophyllide a. 3-Hydroxyethylbacteriochlorophyllide a + NAD+ <=> Bacteriochlorophyllide a + NADH + H+ (R09055, EC 1.1.1.396). Catalysed by bacteriochlorophyllide a dehydrogenase: WPS_26200.
* Bacteriochlorophyllide b => Geranylgeranyl bacteriochlorophyllide b. Bacteriochlorophyllide b + Geranylgeranyl diphosphate <=> Geranylgeranyl bacteriochlorophyllide b + Diphosphate (R11517, EC 2.5.1.133). Catalysed by chlorophyll/bacteriochlorophyll a synthase: bchG.
* Geranylgeranyl bacteriochlorophyllide b => Bacteriochlorophyll b. Geranylgeranyl bacteriochlorophyllide b + 3 NADPH + 3 H+ <=> Bacteriochlorophyll b + 3 NADP+ (R11518, EC 1.3.1.111). Catalysed by geranylgeranyl diphosphate/geranylgeranyl-bacteriochlorophyllide a reductase: WPS_12930, WPS_26110.
* Bacteriochlorophyllide a => Geranylgeranyl bacteriochlorophyllide a. Geranylgeranyl diphosphate + Bacteriochlorophyllide a <=> Geranylgeranyl bacteriochlorophyllide a + Diphosphate (R11514, EC 2.5.1.133). Catalysed by chlorophyll/bacteriochlorophyll a synthase: bchG.
* Geranylgeranyl bacteriochlorophyllide a => Bacteriochlorophyll a. Bacteriochlorophyll a + 3 NADP+ <=> Geranylgeranyl bacteriochlorophyllide a + 3 NADPH + 3 H+ (R11226, EC 1.3.1.111). Catalysed by geranylgeranyl diphosphate/geranylgeranyl-bacteriochlorophyllide a reductase: WPS_12930, WPS_26110.
* Chlorophyllide => 3-Hydroxyethylchlorophyllide a. Chlorophyllide + H2O <=> 3-Hydroxyethylchlorophyllide a (R09059, EC 4.2.1.165). Catalysed by 3-vinyl bacteriochlorophyllide hydratase: bchF.
* 3-Hydroxyethylchlorophyllide a => 3-Hydroxyethylbacteriochlorophyllide a. 3-Hydroxyethylchlorophyllide a + 2 Reduced ferredoxin + ATP + H2O + 2 H+ <=> 3-Hydroxyethylbacteriochlorophyllide a + 2 Oxidized ferredoxin + ADP + Orthophosphate (R09060, EC 1.3.7.15). Catalysed by 3,8-divinyl chlorophyllide a/chlorophyllide a reductase subunit X: WPS_26190; 3,8-divinyl chlorophyllide a/chlorophyllide a reductase subunit Y: WPS_26180; 3,8-divinyl chlorophyllide a/chlorophyllide a reductase subunit Z: WPS_26170.
* Chlorophyllide b => Chlorophyll b. Chlorophyllide b + Phytyl diphosphate <=> Chlorophyll b + Diphosphate (R09067, EC 2.5.1.62). Catalysed by chlorophyll/bacteriochlorophyll a synthase: bchG.
* Protochlorophyllide => Chlorophyllide. Chlorophyllide + Oxidized ferredoxin + 2 ADP + 2 Orthophosphate <=> Protochlorophyllide + Reduced ferredoxin + 2 ATP + 2 H2O (R06282, EC 1.3.7.7). Catalysed by light-independent protochlorophyllide reductase subunit L: bchL (WPS_25800); light-independent protochlorophyllide reductase subunit N: bchN (WPS_26080); light-independent protochlorophyllide reductase subunit B: bchB (WPS_26090).
* Fe2+ => Fe3+. Oxygen + 4 Fe2+ + 4 H+ <=> 4 Fe3+ + 2 H2O (R00078, EC 1.16.3.1). Catalysed by bacterioferritin: WPS_18860.
* Heme => Heme O. Heme + H2O + trans,trans-Farnesyl diphosphate <=> Heme O + Diphosphate (R07411, EC 2.5.1.141). Catalysed by heme o synthase: WPS_03890.
* Heme O => Heme A. Heme O + H2O + 2 Acceptor <=> Heme A + 2 Reduced acceptor (R07412, EC 1.17.99.9). Catalysed by heme a synthase: ctaA (WPS_03900).
* Cob(I)alamin => Cobamide coenzyme. ATP + Cob(I)alamin <=> Triphosphate + Cobamide coenzyme (R01492, EC 2.5.1.17). Catalysed by cob(I)alamin adenosyltransferase: WPS_15900.
* Cobinamide => Adenosyl cobinamide. ATP + Cobinamide <=> Triphosphate + Adenosyl cobinamide (R07268, EC 2.5.1.17). Catalysed by cob(I)alamin adenosyltransferase: WPS_15900.
